FAD biosynthesis in Seongchinamella sediminis

Class: Cofactor biosynthesis. Proteins placed by automatic annotation (unreviewed entries).

Sub-pathway: FAD from FMN
Step 1 of 1: FAD synthase (EC 2.7.7.2); riboflavin kinase (EC 2.7.1.26). Genes: DWB85_12885 (A0A3L7DZW5)
  FMN + ATP + H(+) = FAD + diphosphate [RHEA:17237]
  riboflavin + ATP = FMN + ADP + H(+) [RHEA:14357]
